Organism: Oryza alta
Source: MapMan bin assignment (PLAZA 5.0)

Genes assigned to this bin (2):
- GWHGAZTO001618
- GWHGAZTO023187

MapMan bin: Secondary metabolism > phenolics > flavonoid biosynthesis > anthocyanidins > leucoanthocyanidin reductase
Identifier: 9.2.2.10.4
Parent bin: Secondary metabolism > phenolics > flavonoid biosynthesis > anthocyanidins
